Organism: Hermetia illucens. Proteins placed by automatic annotation (unreviewed entries).

Sub-pathway: 5-phospho-alpha-D-ribose 1-diphosphate from D-ribose 5-phosphate (route I)
Step 1 of 1: ribose-phosphate diphosphokinase (EC 2.7.6.1). Genes: HERILL_LOCUS5395 (A0A7R8ULR8)
  D-ribose 5-phosphate + ATP = 5-phospho-alpha-D-ribose 1-diphosphate + AMP + H(+) [RHEA:15609]

Pathway: 5-phospho-alpha-D-ribose 1-diphosphate biosynthesis (metabolic intermediate biosynthesis) in Hermetia illucens.
